DTTP biosynthesis in Limibacillus halophilus

Class: Pyrimidine metabolism. Proteins placed by automatic annotation (unreviewed entries).

Member: thymidylate synthase (FAD) (EC 2.1.1.148). Genes: thyX (FHR98_003249, A0A839T1B5)
  dUMP + (6R)-5,10-methylene-5,6,7,8-tetrahydrofolate + NADPH + H(+) = dTMP + (6S)-5,6,7,8-tetrahydrofolate + NADP(+) [RHEA:29043]
